Starch and sucrose metabolism - Papaver somniferum (opium poppy)
KEGG pathway psom00500
Organism: Papaver somniferum (opium poppy) (Eukaryotes > Plants > Eudicots > Poppy family)
The steps and any description are KEGG's general ones. This genome's genes are matched to them by orthology.
Class: Metabolism > Carbohydrate metabolism

Glycogen biosynthesis, glucose-1P => glycogen/starch (module M00854, complete in this genome):
Step 1: D-Glucose 1-phosphate => UDP-glucose. UTP + D-Glucose 1-phosphate <=> Diphosphate + UDP-glucose (R00289, EC 2.7.7.9). Catalysed by UTP--glucose-1-phosphate uridylyltransferase: 113298328, 113303175.
Step 2: UDP-glucose => Amylose. UDP-glucose + Amylose <=> UDP + Amylose (R00292, EC 2.4.1.242). Catalysed by granule-bound starch synthase: 113294774, 113301600.
Step 3: From the substrate of step 1: D-Glucose 1-phosphate => ADP-glucose. ATP + D-Glucose 1-phosphate <=> Diphosphate + ADP-glucose (R00948, EC 2.7.7.27). Catalysed by glucose-1-phosphate adenylyltransferase: 113271552, 113281130, 113288319, 113288675, 113291223, 113318155, 113329325, 113334828, 113350123, 113358243.
Step 4: ADP-glucose => Amylose. ADP-glucose + Amylose <=> ADP + Amylose (R02421, EC 2.4.1.21, 2.4.1.242). Catalysed by starch synthase: 113287420, 113287947, 113295692, 113299017, 113305131, 113312415, 113319567, 113322995, 113333890, 113339250, 113362031; granule-bound starch synthase: 113294774, 113301600.
Step 5: Amylose <=> Starch (R02110, EC 2.4.1.18). Catalysed by 1,4-alpha-glucan branching enzyme: 113271531, 113289581, 113298369, 113309532, 113320943.

Glycogen degradation, glycogen => glucose-6P (module M00855, partly present):
Step 1: Starch => D-Glucose 1-phosphate. Starch + Orthophosphate <=> Amylose + D-Glucose 1-phosphate (R02111, EC 2.4.1.1). Catalysed by glycogen phosphorylase: 113300201, 113310131, 113321628, 113343126; 4-alpha-glucanotransferase: 113282420, 113287008, 113309751, 113321324.
Step 2: D-Glucose 1-phosphate <=> D-Glucose 6-phosphate (R08639, EC 5.4.2.2). Catalysed by phosphoglucomutase: 113275010, 113275578, 113282039, 113304587.

Further reactions:
Starch => Maltodextrin. Starch + n H2O <=> (n+1) Maltodextrin (R11261, EC 3.2.1.68). Catalysed by isoamylase: 113299960, 113330538, 113331990, 113345147, 113355315, 113358802.
D-Glucose => D-Glucose 6-phosphate. ATP + D-Glucose <=> ADP + D-Glucose 6-phosphate (R00299, EC 2.7.1.1). Catalysed by hexokinase: 113292582, 113292618, 113294240, 113296344, 113300536, 113300650, 113311489, 113311495, 113313409, 113314971, 113315094, 113317926, 113320105, 113320442, 113320791, 113323508, 113330345, 113330669, 113332766, 113348122, 113349248, 113353130, 113357138, 113361573.
alpha,alpha-Trehalose => D-Glucose. alpha,alpha-Trehalose + H2O <=> 2 D-Glucose (R00010, EC 3.2.1.28). Catalysed by alpha,alpha-trehalase: 113358407.
D-Glucose 6-phosphate <=> D-Fructose 6-phosphate (R00771, EC 5.3.1.9). Catalysed by glucose-6-phosphate isomerase: 113283590, 113289242, 113294277, 113356781.
UDP-glucose + D-Glucose 6-phosphate => alpha,alpha'-Trehalose 6-phosphate. UDP-glucose + alpha-D-Glucose 6-phosphate <=> UDP + alpha,alpha'-Trehalose 6-phosphate (R02737, EC 2.4.1.15). Catalysed by trehalose 6-phosphate synthase/phosphatase: 113275334, 113276417, 113282502, 113282527, 113289756, 113297413, 113297923, 113300503, 113302152, 113318011, 113356355.
alpha,alpha'-Trehalose 6-phosphate => alpha,alpha-Trehalose. alpha,alpha'-Trehalose 6-phosphate + H2O <=> alpha,alpha-Trehalose + Orthophosphate (R02778, EC 3.1.3.12). Catalysed by trehalose 6-phosphate phosphatase: 113286878, 113297138, 113302397, 113325891, 113332140, 113347513; trehalose 6-phosphate synthase/phosphatase: 113275334, 113276417, 113282502, 113282527, 113289756, 113297413, 113297923, 113300503, 113302152, 113318011, 113356355.
Cellobiose => D-Glucose. Cellobiose + H2O <=> 2 D-Glucose (R00306, EC 3.2.1.21). Catalysed by beta-glucosidase: 113299578, 113303951, 113355587; beta-glucosidase: 113294850, 113307901, 113308012, 113310360, 113310978, 113312828, 113313701, 113313920, 113320717, 113320844, 113321427, 113322098, 113322672, 113324160, 113324497, 113328859, 113344365; beta-glucosidase: 113297598, 113301784, 113303774, 113308845, 113318517, 113322572, 113326760, 113326982, 113340025, 113348704, 113357972.
Cellulose => Cellodextrin. Cellulose + H2O <=> Cellulose + Cellodextrin (R11307, EC 3.2.1.4). Catalysed by endoglucanase: 113275582, 113280939, 113282034, 113282352, 113284399, 113286998, 113288775, 113289511, 113292572, 113292593, 113293349, 113303793, 113304533, 113305402, 113305409, 113306934, 113309312, 113318292, 113319112, 113319123, 113319287, 113319485, 113321295, 113323577, 113326125, 113329938, 113331775, 113332717, 113335854, 113339424, 113339919, 113347387, 113348882, 113355554, 113359139, 113359369, 113361196.
Cellodextrin => Cellobiose + D-Glucose. Cellodextrin + (n-2) H2O <=> (n-2) D-Glucose + Cellobiose (R02887, EC 3.2.1.21). Catalysed by beta-glucosidase: 113299578, 113303951, 113355587; beta-glucosidase: 113294850, 113307901, 113308012, 113310360, 113310978, 113312828, 113313701, 113313920, 113320717, 113320844, 113321427, 113322098, 113322672, 113324160, 113324497, 113328859, 113344365; beta-glucosidase: 113297598, 113301784, 113303774, 113308845, 113318517, 113322572, 113326760, 113326982, 113340025, 113348704, 113357972.
Cellodextrin <=> Cellobiose (R11308, EC 3.2.1.4). Catalysed by endoglucanase: 113275582, 113280939, 113282034, 113282352, 113284399, 113286998, 113288775, 113289511, 113292572, 113292593, 113293349, 113303793, 113304533, 113305402, 113305409, 113306934, 113309312, 113318292, 113319112, 113319123, 113319287, 113319485, 113321295, 113323577, 113326125, 113329938, 113331775, 113332717, 113335854, 113339424, 113339919, 113347387, 113348882, 113355554, 113359139, 113359369, 113361196.
ADP-glucose => D-Glucose 1-phosphate. ADP-glucose + H2O <=> AMP + D-Glucose 1-phosphate (R00951, EC 3.6.1.21). Catalysed by ADP-sugar diphosphatase: 113274972, 113274974, 113304531.
Starch <=> Dextrin + Maltose (R02112, EC 3.2.1.1, 3.2.1.2). Catalysed by alpha-amylase: 113276014, 113281589, 113289058, 113289505, 113291569, 113291743, 113297724, 113297731, 113317217, 113331405; beta-amylase: 113274554, 113274555, 113287824, 113297308, 113297537, 113301704, 113302613, 113302616, 113304250, 113304291, 113319053.
Maltose => D-Glucose. Maltose + H2O <=> 2 D-Glucose (R00028, EC 3.2.1.20). Catalysed by alpha-glucosidase: 113287448, 113290106, 113351300.
Maltose => D-Glucose + Amylose. Amylose + n D-Glucose <=> n Maltose (R05196, EC 2.4.1.25). Catalysed by 4-alpha-glucanotransferase: 113282420, 113287008, 113309751, 113321324.
Maltodextrin => Maltose. Maltodextrin + H2O <=> Maltose (R11262, EC 3.2.1.1, 3.2.1.2). Catalysed by alpha-amylase: 113276014, 113281589, 113289058, 113289505, 113291569, 113291743, 113297724, 113297731, 113317217, 113331405; beta-amylase: 113274554, 113274555, 113287824, 113297308, 113297537, 113301704, 113302613, 113302616, 113304250, 113304291, 113319053.
UDP-glucose => D-Glucose 1-phosphate. UDP-glucose + H2O <=> UMP + D-Glucose 1-phosphate (R00287, EC 3.6.1.9). Catalysed by ectonucleotide pyrophosphatase/phosphodiesterase family member 1/3: 113295221.
UDP-glucose => Sucrose 6'-phosphate. UDP-glucose + D-Fructose 6-phosphate <=> UDP + Sucrose 6'-phosphate (R00766, EC 2.4.1.14). Catalysed by sucrose-phosphate synthase: 113271575, 113281149, 113282757, 113282998, 113296752, 113303738, 113355868.
Sucrose 6'-phosphate => Sucrose. Sucrose 6'-phosphate + H2O <=> Sucrose + Orthophosphate (R00805, EC 3.1.3.24). Catalysed by sucrose-6-phosphatase: 113300334, 113306837, 113307747, 113310687, 113314020, 113322703, 113337446.
Sucrose => D-Glucose + D-Fructose. Sucrose + H2O <=> D-Fructose + D-Glucose (R00801, EC 3.2.1.20, 3.2.1.26). Catalysed by alpha-glucosidase: 113287448, 113290106, 113351300; beta-fructofuranosidase: 113283143, 113292591, 113294092, 113295504, 113295521, 113295526, 113297137, 113300508, 113302395, 113309564, 113310828, 113310829, 113310830, 113310870, 113316687, 113317208, 113318298, 113318421, 113318869, 113319295, 113320712, 113322125, 113322556, 113323014, 113323471, 113323602, 113347810, 113349570; beta-fructofuranosidase: 113283182, 113296948, 113306858, 113320501, 113332288, 113332995, 113342566, 113346960, 113356190.
D-Fructose => D-Fructose 6-phosphate. ATP + D-Fructose <=> ADP + D-Fructose 6-phosphate (R00760, EC 2.7.1.1, 2.7.1.4). Catalysed by hexokinase: 113292582, 113292618, 113294240, 113296344, 113300536, 113300650, 113311489, 113311495, 113313409, 113314971, 113315094, 113317926, 113320105, 113320442, 113320791, 113323508, 113330345, 113330669, 113332766, 113348122, 113349248, 113353130, 113357138, 113361573; fructokinase: 113272849, 113275021, 113275516, 113280772, 113282099, 113292839, 113303994, 113304607, 113317042, 113317051, 113324562, 113329451, 113329452, 113329453, 113329732, 113330177, 113336164, 113338140, 113347288, 113347764, 113361389.
D-Fructose + UDP-glucose => Sucrose. UDP-glucose + D-Fructose <=> UDP + Sucrose (R00806, EC 2.4.1.13). Catalysed by sucrose synthase: 113298313, 113303188, 113326623, 113339936, 113345466, 113355249.
Sucrose 6-phosphate => D-Fructose + D-Glucose 6-phosphate. Sucrose 6-phosphate + H2O <=> D-Fructose + D-Glucose 6-phosphate (R03921, EC 3.2.1.26). Catalysed by beta-fructofuranosidase: 113283143, 113292591, 113294092, 113295504, 113295521, 113295526, 113297137, 113300508, 113302395, 113309564, 113310828, 113310829, 113310830, 113310870, 113316687, 113317208, 113318298, 113318421, 113318869, 113319295, 113320712, 113322125, 113322556, 113323014, 113323471, 113323602, 113347810, 113349570; beta-fructofuranosidase: 113283182, 113296948, 113306858, 113320501, 113332288, 113332995, 113342566, 113346960, 113356190.
1,3-beta-D-Glucan => D-Glucose. 1,3-beta-D-Glucan + H2O <=> D-Glucose + 1,3-beta-D-Glucan (R00308, EC 3.2.1.39). Catalysed by glucan endo-1,3-beta-glucosidase 1/2/3: 113275374, 113282254, 113287968, 113305268; glucan endo-1,3-beta-glucosidase 4: 113310854, 113323201; glucan endo-1,3-beta-glucosidase 5/6: 113298975, 113358733.
beta-D-Glucoside => D-Glucose. beta-D-Glucoside + H2O <=> D-Glucose + ROH (R03527, EC 3.2.1.21). Catalysed by beta-glucosidase: 113299578, 113303951, 113355587; beta-glucosidase: 113294850, 113307901, 113308012, 113310360, 113310978, 113312828, 113313701, 113313920, 113320717, 113320844, 113321427, 113322098, 113322672, 113324160, 113324497, 113328859, 113344365; beta-glucosidase: 113297598, 113301784, 113303774, 113308845, 113318517, 113322572, 113326760, 113326982, 113340025, 113348704, 113357972.

Compounds on the reference map, across all species:
UDP-glucose; D-Glucose; D-Fructose 6-phosphate; Sucrose; D-Glucose 6-phosphate; D-Fructose; D-Glucose 1-phosphate; Cellobiose; Maltose; Isomaltose; Starch; Dextran; GDP-glucose; ADP-glucose; CDP-glucose; beta-D-Glucose 1-phosphate; alpha,alpha'-Trehalose 6-phosphate; Amylose; Dextrin; Cellulose; beta-D-Glucoside; 1,3-beta-D-Glucan; Cyclomaltodextrin; alpha,alpha-Trehalose; alpha-D-Glucose 1,6-bisphosphate; Levanbiose; Cellodextrin; Maltodextrin; Sucrose 6'-phosphate; Maltose 6'-phosphate; (2,1-beta-D-Fructosyl)n; 6-Phospho-beta-D-glucosyl-(1,4)-D-glucose; 3-Ketosucrose; Levan; 1-alpha-D-[(1->4)-alpha-D-Glucosyl](n-1)-alpha-D-glucopyranoside; Sucrose 6-phosphate; alpha-Maltose 1-phosphate

Modules complete in this genome:
Glycogen biosynthesis, glucose-1P => glycogen/starch (M00854)

Related pathways:
Glycolysis / Gluconeogenesis; Amino sugar and nucleotide sugar metabolism
